Complex: Predicted complex ADSL-MYLK4-TKFC
Organism: Homo sapiens
Complex Portal accession: CPX-22674

Components:
ADSL (Adenylosuccinate lyase, UniProt P30566)
TKFC (Triokinase/FMN cyclase, UniProt Q3LXA3)
MYLK4 (Myosin light chain kinase family member 4, UniProt Q86YV6)

hu.MAP: huMAP3_09014.1
Evidence: machine learning method evidence used in automatic assertion (ECO:0008004)